Organism: Chlorobaculum tepidum TLS, genome GCF_000006985.1 (Chlorobiota); 3 of 5 orthologous groups of one pathway present.

- XapA, Purine nucleoside phosphorylase (COG0005; EC 2.4.2.1): AYT24_RS08205 (WP_010933475.1, 273 aa)
  (1) a purine D-ribonucleoside + phosphate = a purine nucleobase + alpha-D-ribose 1-phosphate. (2) a purine 2'-deoxy-D-ribonucleoside + phosphate = a purine nucleobase + 2-deoxy-alpha-D-ribose 1-phosphate
- Apt, Adenine/guanine phosphoribosyltransferases (COG0503; EC 2.4.2.7): AYT24_RS01450 (WP_010931985.1, 177 aa)
  AMP + diphosphate = 5-phospho-alpha-D-ribose 1-diphosphate + adenine
- HptA, Hypoxanthine-guanine phosphoribosyltransferase (COG0634; EC 2.4.2.8): AYT24_RS06905 (WP_010933193.1, 176 aa)
  IMP + diphosphate = hypoxanthine + 5-phospho-alpha-D-ribose 1-diphosphate
Not found in this genome: DeoD (COG0813), Hpt1 (COG2236)

Pathway or system: Purine salvage.
